Metabolic network rhea_KLEP7 of Klebsiella pneumoniae subsp. pneumoniae (strain ATCC 700721 / MGH 78578): one group of reactions.

- preQ1 synthase: 7-aminomethyl-7-carbaguanine + 2 NADP(+) <=> 2 NADPH + 3 H(+) + 7-cyano-7-carbaguanine [generic compartment 1]. Genes: KPN78578_30770
- GMP reductase: GMP + NADPH + 2 H(+) <=> IMP + NADP(+) + NH4(+) [generic compartment 1]. Genes: KPN78578_01060

Group: Oxidoreductases: acting on other nitrogenous compounds as donors (EC 1.7)
